Organism: Solanum tuberosum
Source: MapMan bin assignment (Mercator4 v7, UniTato)

Genes assigned to this bin (1):
- Soltu.DM.03G022460

MapMan bin: RNA processing > organelle RNA modification > C-to-U RNA editing > PPR-type RNA editing factor activities > CLB19 RNA editing module > RNA editing factor *(NUWA)
Identifier: 15.7.3.3.40.3
Parent bin: RNA processing > organelle RNA modification > C-to-U RNA editing > PPR-type RNA editing factor activities > CLB19 RNA editing module
